Pentose phosphate pathway - Actinotignum schaalii
KEGG pathway asg00030
Organism: Actinotignum schaalii (Prokaryotes > Bacteria > Actinomycetota > Actinotignum)
Projected from a reference pathway through KEGG orthologs, so not all of it need apply to this organism.
Class: Metabolism > Carbohydrate metabolism

[Pentose phosphate pathway, non-oxidative phase, fructose-6P => ribose-5P (module M00007, complete in this genome)]
1) D-Fructose 6-phosphate + D-Glyceraldehyde 3-phosphate <=> D-Erythrose 4-phosphate + D-Xylulose 5-phosphate (R01067, EC 2.2.1.1). Catalysed by transketolase: FB03_02065.
2) D-Erythrose 4-phosphate + D-Fructose 6-phosphate <=> Sedoheptulose 7-phosphate + D-Glyceraldehyde 3-phosphate. Sedoheptulose 7-phosphate + D-Glyceraldehyde 3-phosphate <=> D-Erythrose 4-phosphate + D-Fructose 6-phosphate (R08575, EC 2.2.1.2). Catalysed by transaldolase: FB03_08770.
3) Sedoheptulose 7-phosphate + D-Glyceraldehyde 3-phosphate <=> D-Ribose 5-phosphate + D-Xylulose 5-phosphate (R01641, EC 2.2.1.1). Catalysed by transketolase: FB03_02065.
4) D-Xylulose 5-phosphate <=> D-Ribulose 5-phosphate. D-Ribulose 5-phosphate <=> D-Xylulose 5-phosphate (R01529, EC 5.1.3.1). Catalysed by ribulose-phosphate 3-epimerase: FB03_02345.
5) D-Ribulose 5-phosphate <=> D-Ribose 5-phosphate. D-Ribose 5-phosphate <=> D-Ribulose 5-phosphate (R01056, EC 5.3.1.6). Catalysed by ribose 5-phosphate isomerase B: FB03_00270.

[Pentose phosphate pathway (Pentose phosphate cycle) (module M00004, partly present)]
1) beta-D-Glucose 6-phosphate => D-Glucono-1,5-lactone 6-phosphate. beta-D-Glucose 6-phosphate + NADP+ <=> D-Glucono-1,5-lactone 6-phosphate + NADPH + H+ (R02736, EC 1.1.1.363, 1.1.1.49). Catalysed by glucose-6-phosphate 1-dehydrogenase: FB03_02060. Alternatively: beta-D-Glucose 6-phosphate + NAD+ <=> D-Glucono-1,5-lactone 6-phosphate + NADH + H+ (R10907, EC 1.1.1.363). Catalysed by glucose-6-phosphate 1-dehydrogenase: FB03_02060.
2) D-Glucono-1,5-lactone 6-phosphate => 6-Phospho-D-gluconate. Reaction R02035. No gene is listed for this step.
3) 6-Phospho-D-gluconate => D-Ribulose 5-phosphate. 6-Phospho-D-gluconate + NADP+ <=> D-Ribulose 5-phosphate + CO2 + NADPH + H+ (R01528, EC 1.1.1.44). Catalysed by 6-phosphogluconate dehydrogenase: FB03_07240. Alternatively: 6-Phospho-D-gluconate + NAD+ <=> D-Ribulose 5-phosphate + CO2 + NADH + H+ (R10221, EC 1.1.1.343). Catalysed by 6-phosphogluconate dehydrogenase: FB03_07240.
4) D-Ribulose 5-phosphate <=> D-Xylulose 5-phosphate. Reaction R01529 (FB03_02345), as in step 4 of module M00007.
5) From the product of step 3: D-Ribulose 5-phosphate <=> D-Ribose 5-phosphate. Reaction R01056 (FB03_00270), as in step 5 of module M00007.
6) D-Ribose 5-phosphate + D-Xylulose 5-phosphate <=> Sedoheptulose 7-phosphate + D-Glyceraldehyde 3-phosphate. Reaction R01641 (FB03_02065), as in step 3 of module M00007.
7) Sedoheptulose 7-phosphate + D-Glyceraldehyde 3-phosphate <=> D-Erythrose 4-phosphate + D-Fructose 6-phosphate. Reaction R08575 (FB03_08770), as in step 2 of module M00007.
8) D-Erythrose 4-phosphate + D-Xylulose 5-phosphate <=> D-Fructose 6-phosphate + D-Glyceraldehyde 3-phosphate. Reaction R01067 (FB03_02065), as in step 1 of module M00007.
9) D-Fructose 6-phosphate <=> alpha-D-Glucose 6-phosphate. alpha-D-Glucose 6-phosphate <=> D-Fructose 6-phosphate (R13199, EC 5.3.1.9). Catalysed by glucose-6-phosphate isomerase: FB03_03415.
10) alpha-D-Glucose 6-phosphate <=> beta-D-Glucose 6-phosphate (R02739, EC 5.3.1.9). Catalysed by glucose-6-phosphate isomerase: FB03_03415.

[Formaldehyde assimilation, ribulose monophosphate pathway (module M00345, partly present)]
1) D-Ribulose 5-phosphate + Formaldehyde <=> D-arabino-Hex-3-ulose 6-phosphate. Reaction R05338. No gene is listed for this step.
2) D-arabino-Hex-3-ulose 6-phosphate <=> D-Fructose 6-phosphate. Reaction R05339. No gene is listed for this step.
3) D-Fructose 6-phosphate => D-Fructose 1,6-bisphosphate. ATP + D-Fructose 6-phosphate <=> ADP + D-Fructose 1,6-bisphosphate (R00756, EC 2.7.1.11). Catalysed by ATP-dependent phosphofructokinase / diphosphate-dependent phosphofructokinase: FB03_06760.
4) D-Fructose 1,6-bisphosphate <=> D-Glyceraldehyde 3-phosphate. D-Fructose 1,6-bisphosphate <=> Glycerone phosphate + D-Glyceraldehyde 3-phosphate (R01068, EC 4.1.2.13). Catalysed by fructose-bisphosphate aldolase, class II: FB03_05900.

[Further reactions]
- 2-Dehydro-3-deoxy-6-phospho-D-gluconate <=> D-Glyceraldehyde 3-phosphate + Pyruvate (R05605, EC 4.1.2.14). Catalysed by 2-dehydro-3-deoxyphosphogluconate aldolase / (4S)-4-hydroxy-2-oxoglutarate aldolase: FB03_02125.
- D-Ribose 5-phosphate <=> 5-Phospho-alpha-D-ribose 1-diphosphate. ATP + D-Ribose 5-phosphate <=> AMP + 5-Phospho-alpha-D-ribose 1-diphosphate (R01049, EC 2.7.6.1). Catalysed by ribose-phosphate pyrophosphokinase: FB03_04595.
- 2-Dehydro-3-deoxy-D-gluconate => 2-Dehydro-3-deoxy-6-phospho-D-gluconate. ATP + 2-Dehydro-3-deoxy-D-gluconate <=> ADP + 2-Dehydro-3-deoxy-6-phospho-D-gluconate (R01541, EC 2.7.1.45). Catalysed by 2-dehydro-3-deoxygluconokinase: FB03_07210, FB03_02130, FB03_05795.
- D-Fructose 6-phosphate <=> D-Fructose 1,6-bisphosphate. Diphosphate + D-Fructose 6-phosphate <=> Orthophosphate + D-Fructose 1,6-bisphosphate (R00764, EC 2.7.1.90). Catalysed by diphosphate-dependent phosphofructokinase: FB03_01360; ATP-dependent phosphofructokinase / diphosphate-dependent phosphofructokinase: FB03_06760.
- alpha-D-Glucose 6-phosphate <=> beta-D-Fructose 6-phosphate (R02740, EC 5.3.1.9). Catalysed by glucose-6-phosphate isomerase: FB03_03415.
- D-Ribose <=> D-Ribose 5-phosphate. ATP + D-Ribose <=> ADP + D-Ribose 5-phosphate (R01051, EC 2.7.1.15). Catalysed by ribokinase: FB03_06660, FB03_02220.
- alpha-D-Ribose 1-phosphate <=> D-Ribose 5-phosphate (R01057, EC 5.4.2.2). Catalysed by phosphoglucomutase: FB03_07265.
- 2-Deoxy-D-ribose 5-phosphate <=> D-Glyceraldehyde 3-phosphate. 2-Deoxy-D-ribose 5-phosphate <=> D-Glyceraldehyde 3-phosphate + Acetaldehyde (R01066, EC 4.1.2.4). Catalysed by deoxyribose-phosphate aldolase: FB03_06665, FB03_02205, FB03_08725, FB03_06385.
- Deoxyribose <=> 2-Deoxy-D-ribose 5-phosphate. 2-Deoxy-D-ribose 5-phosphate + ADP <=> Deoxyribose + ATP (R02750, EC 2.7.1.15). Catalysed by ribokinase: FB03_06660, FB03_02220.

[Modules complete in this genome]
- Glucuronate degradation, glucuronate => pyruvate + glyceraldehyde-3P (M00061)
- PRPP biosynthesis, ribose-5P => PRPP (M00005)
- Pentose phosphate pathway, non-oxidative phase, fructose-6P => ribose-5P (M00007)
